Glycine, serine, alanine, and threonine metabolism in Bartonella birtlesii IBS 325
Subsystem of EMBL GEMs Bartonella birtlesii IBS 325, a genome-scale metabolic model of Bartonella birtlesii IBS 325. It holds 3 reactions and 2 genes.
The model file names no subsystems; reactions are grouped by the subsystem or pathway that their identifiers have in BiGG, VMH, KEGG or MetaCyc, so a group may be only a fragment of its pathway.

reaction | equation | compartment | EC | gene rule | PMID
HSDx | L-Homoserine + NAD+ ⇌ L-Aspartate 4-semialdehyde + H+ + NADH | cytosol | 1.1.1.3 | WP_006589583.1 | -
L-allo-Threonine Aldolase | L-Allo-threonine → Acetaldehyde + Glycine | cytosol | 4.1.2.5 | WP_006589363.1 | -
Threonine aldolase | L-Threonine → Acetaldehyde + Glycine | cytosol | 4.1.2.5 | WP_006589363.1 | -

Genes: WP_006589583.1, WP_006589363.1